AMP biosynthesis via salvage pathway in Methylorubrum extorquens AM1

Class: Purine metabolism. Proteins placed by automatic annotation (unreviewed entries).

Sub-pathway: AMP from ADP
Step 1 of 1: adenylate kinase (EC 2.7.4.3). Genes: adk (MexAM1_META1p2171, C5APT1), adk (MexAM1_META2p0990, C5B5Q1)
  AMP + ATP = 2 ADP [RHEA:12973]

Sub-pathway: AMP from adenine
Step 1 of 1: adenine phosphoribosyltransferase (EC 2.4.2.7). Genes: apt (MexAM1_META1p0425, C5AT58)
  AMP + diphosphate = 5-phospho-alpha-D-ribose 1-diphosphate + adenine [RHEA:16609]
